7-cyano-7-deazaguanine biosynthesis in Methylotuvimicrobium buryatense

Class: Purine metabolism. Proteins placed by automatic annotation (unreviewed entries).

Member: 6-carboxytetrahydropterin synthase (EC 4.1.2.50). Genes: EQU24_03540 (A0A4P9ULZ1), EQU24_08610 (A0A4P9UP36)
  7,8-dihydroneopterin 3'-triphosphate + H2O = 6-carboxy-5,6,7,8-tetrahydropterin + triphosphate + acetaldehyde + 2 H(+) [RHEA:27966]
Member: 7-carboxy-7-deazaguanine synthase (EC 4.3.99.3). Genes: queE (EQU24_16590, A0A4P9UQP7)
  6-carboxy-5,6,7,8-tetrahydropterin + H(+) = 7-carboxy-7-carbaguanine + NH4(+) [RHEA:27974]
Member: 7-cyano-7-deazaguanine synthase (EC 6.3.4.20). Genes: queC (EQU24_16585, A0A4P9UVD9)
  7-carboxy-7-carbaguanine + NH4(+) + 2 ATP = 7-cyano-7-carbaguanine + 2 AMP + 2 diphosphate + 2 H(+) [RHEA:27982]
